Organism: Roseibium hamelinense. Proteins placed by automatic annotation (unreviewed entries).

Sub-pathway: chorismate from D-erythrose 4-phosphate and phosphoenolpyruvate
Step 2 of 7: 3-dehydroquinate synthase (EC 4.2.3.4). Genes: aroB (JM93_03792, A0A562SMF6)
  7-phospho-2-dehydro-3-deoxy-D-arabino-heptonate = 3-dehydroquinate + phosphate [RHEA:21968]
Step 3 of 7: 3-dehydroquinate dehydratase (EC 4.2.1.10). Genes: aroQ (JM93_03032, A0A562SUG6)
  3-dehydroquinate = 3-dehydroshikimate + H2O [RHEA:21096]
Step 4 of 7: shikimate dehydrogenase (NADP(+)) (EC 1.1.1.25). Genes: aroE (JM93_03339, A0A562SPD7)
  shikimate + NADP(+) = 3-dehydroshikimate + NADPH + H(+) [RHEA:17737]
Step 5 of 7: shikimate kinase (EC 2.7.1.71). Genes: aroK (JM93_03793, A0A562SKL6)
  shikimate + ATP = 3-phosphoshikimate + ADP + H(+) [RHEA:13121]
Step 6 of 7: 3-phosphoshikimate 1-carboxyvinyltransferase (EC 2.5.1.19). Genes: aroA (JM93_02418, A0A562T1Z0)
  3-phosphoshikimate + phosphoenolpyruvate = 5-O-(1-carboxyvinyl)-3-phosphoshikimate + phosphate [RHEA:21256]
Step 7 of 7: chorismate synthase (EC 4.2.3.5). Genes: aroC (JM93_02279, A0A562T3X5)
  5-O-(1-carboxyvinyl)-3-phosphoshikimate = chorismate + phosphate [RHEA:21020]

Pathway: chorismate biosynthesis (metabolic intermediate biosynthesis) in Roseibium hamelinense.
